Transport in Actinomycetospora chiangmaiensis DSM 45062
Subsystem of EMBL GEMs Actinomycetospora chiangmaiensis DSM 45062, a genome-scale metabolic model of Actinomycetospora chiangmaiensis DSM 45062. It holds 76 reactions and 50 genes.
The model file names no subsystems; reactions are grouped by the subsystem or pathway that their identifiers have in BiGG, VMH, KEGG or MetaCyc, so a group may be only a fragment of its pathway.

1. 2 Phosphoglycolate transport inout via proton symport (2PGLYCt6)
   H+ [extracellular space] + 2-Phosphoglycolate [extracellular space] <=> 2-Phosphoglycolate [cytosol] + H+ [cytosol]

2. L arabinitol transport via passive diffusion (ABTt_1)
   L Arabinitol [extracellular space] <=> L Arabinitol [cytosol]

3. 4 aminobenzoate extracellular to cytosol (ABZtex)
   4-Aminobenzoate [extracellular space] <=> 4-Aminobenzoate [cytosol]

4. ACYSBMNt
   Acetyl-cystine-bimane [cytosol] <=> Acetyl-cystine-bimane [extracellular space]

5. Adenosine transport in via proton symport (ADNt2)
   Adenosine [extracellular space] + H+ [extracellular space] => Adenosine [cytosol] + H+ [cytosol]
   Genes: WP_018330700.1

6. L-arabinose transport via proton symport (ARBt2r)
   L-Arabinose [extracellular space] + H+ [extracellular space] <=> L-Arabinose [cytosol] + H+ [cytosol]
   Genes: WP_018333836.1

7. Beta Alanine transport in via proton symport (BALAt2r)
   Beta-Alanine [extracellular space] + H+ [extracellular space] => Beta-Alanine [cytosol] + H+ [cytosol]
   Genes: WP_018335375.1

8. BMNt
   Bimane [cytosol] <=> Bimane [extracellular space]

9. Butanesulfonate transport via ABC system (BUTSabc)
   ATP [cytosol] + H2O [cytosol] + Butanesulfonate [extracellular space] => ADP [cytosol] + H+ [cytosol] + Phosphate [cytosol] + Butanesulfonate [cytosol]

10. Calcium transport inout via proton antiporter (CAt4)
   Calcium [cytosol] + H+ [extracellular space] <=> H+ [cytosol] + Calcium [extracellular space]

11. Cadmium transport out via ABC system (CD2abc1), EC 3.6.3.46
   ATP [cytosol] + Cadmium [cytosol] + H2O [cytosol] => ADP [cytosol] + H+ [cytosol] + Phosphate [cytosol] + Cadmium [extracellular space]
   Genes: WP_018331502.1

12. Cadminum transport out via antiport (CD2t4)
   Cadmium [cytosol] + H+ [extracellular space] + Potassium [extracellular space] => H+ [cytosol] + Potassium [cytosol] + Cadmium [extracellular space]
   Genes: WP_018331580.1

13. Cellobiose transport via PEP:Pyr PTS (CELLBpts_1)
   Phosphoenolpyruvate [cytosol] + Cellobiose [extracellular space] => Pyruvate [periplasm] + 6pgg c [cytosol]

14. Choline transport via ABC system (CHLabc)
   ATP [cytosol] + H2O [cytosol] + Choline [extracellular space] => ADP [cytosol] + Choline [cytosol] + H+ [cytosol] + Phosphate [cytosol]
   Genes: WP_018335098.1 and WP_018335099.1 and WP_018335100.1 and WP_084682183.1

15. Cobalt (Co+2) transport via diffusion (extracellular to cytoplasm) (COBALTt5)
   Co2+ [cytosol] <=> Co2+ [extracellular space]
   Genes: WP_018332533.1 or WP_018335210.1

16. L-carnitine transport via ABC system (CRNabc)
   ATP [cytosol] + H2O [cytosol] + L-Carnitine [extracellular space] => ADP [cytosol] + L-Carnitine [cytosol] + H+ [cytosol] + Phosphate [cytosol]
   Genes: WP_018335098.1 and WP_018335099.1 and WP_018335100.1 and WP_084682183.1

17. Cytosine transport in via proton symport (CSNt2)
   Cytosine [extracellular space] + H+ [extracellular space] => Cytosine [cytosol] + H+ [cytosol]
   Genes: WP_018330700.1

18. Cytidine transport in via proton symport (CYTDt2)
   Cytidine [extracellular space] + H+ [extracellular space] => Cytidine [cytosol] + H+ [cytosol]

19. Ethanesulfonate transport via ABC system (ETHSabc)
   ATP [cytosol] + H2O [cytosol] + Ethanesulfonate [extracellular space] => ADP [cytosol] + H+ [cytosol] + Phosphate [cytosol] + Ethanesulfonate [cytosol]

20. Iron (II) transport via ABC system (FE2abc)
   ATP [cytosol] + H2O [cytosol] + Fe2+ [extracellular space] => ADP [cytosol] + Fe2+ [cytosol] + H+ [cytosol] + Phosphate [cytosol]
   Genes: WP_018333449.1 or (WP_018333767.1 and WP_018333768.1)

21. Iron (III) transport via ABC system (FE3abc), EC 3.6.3.30
   ATP [cytosol] + H2O [cytosol] + Fe3+ [extracellular space] => ADP [cytosol] + Fe3+ [cytosol] + H+ [cytosol] + Phosphate [cytosol]
   Genes: WP_018333767.1 and WP_018333768.1

22. Ferric iron uptake, plasma membrane (FE3t)
   Fe3+ [extracellular space] => Fe3+ [cytosol]
   Genes: WP_018335324.1 and WP_018335325.1 and WP_018335326.1

23. D-fructose transport via PEP:Pyr PTS (FRUpts)
   Phosphoenolpyruvate [cytosol] + D-Fructose [extracellular space] => D-Fructose 1-phosphate [cytosol] + Pyruvate [cytosol]
   Genes: WP_018330970.1 or (WP_018330969.1 and WP_018330973.1)

24. D-fructose transport in via proton symport (periplasm) (FRUt3)
   D-Fructose [periplasm] + H+ [periplasm] => D-Fructose [cytosol] + H+ [cytosol]
   Genes: WP_018330274.1

25. Fumarate reversible transport via symport (FUMt2r)
   Fumarate [extracellular space] + H+ [extracellular space] <=> Fumarate [cytosol] + H+ [cytosol]
   Genes: WP_018335193.1

26. D galactose transport in via proton symport (GALt2)
   D-Galactose [extracellular space] + H+ [extracellular space] => D-Galactose [cytosol] + H+ [cytosol]
   Genes: WP_018332355.1 or WP_018333836.1

27. D-glucose transport via ABC system (GLCabc), EC 3.6.3.17
   ATP [cytosol] + H2O [cytosol] + D-Glucose [extracellular space] => ADP [cytosol] + D-Glucose [cytosol] + H+ [cytosol] + Phosphate [cytosol]
   Genes: WP_018330448.1 and WP_018330449.1 and WP_018330450.1

28. D gluconate transport via proton symport (GLCNt2ir)
   H+ [extracellular space] + D Gluconate [extracellular space] => H+ [cytosol] + D Gluconate [cytosol]

29. L-glutamate transport via ABC system (GLUabc), EC 3.6.3.21
   ATP [cytosol] + H2O [cytosol] + L-Glutamate [extracellular space] => ADP [cytosol] + L-Glutamate [cytosol] + H+ [cytosol] + Phosphate [cytosol]
   Genes: WP_018332006.1 and WP_084682237.1

30. Glycine betaine transport via ABC system (GLYBabc)
   ATP [cytosol] + H2O [cytosol] + Glycine betaine [extracellular space] => ADP [cytosol] + Glycine betaine [cytosol] + H+ [cytosol] + Phosphate [cytosol]
   Genes: WP_018335098.1 and WP_018335099.1 and WP_018335100.1 and WP_084682183.1

31. Glycine betaine transport via proton symport, reversible (GLYBt2r)
   Glycine betaine [extracellular space] + H+ [extracellular space] <=> Glycine betaine [cytosol] + H+ [cytosol]

32. Glycerol transport via uniport (facilitated diffusion) (GLYCt1)
   Glycerol [extracellular space] => Glycerol [cytosol]
   Genes: WP_018333954.1

33. Hexadecanoate transport via proton symport (HDCAt2pp)
   H+ [periplasm] + Hexadecanoate (n-C16:0) [periplasm] => H+ [cytosol] + Hexadecanoate (n-C16:0) [cytosol]
   Genes: WP_018335804.1

34. Hexanesulfonate transport via ABC system (HEXSabc)
   ATP [cytosol] + H2O [cytosol] + Hexanesulfonate [extracellular space] => ADP [cytosol] + H+ [cytosol] + Phosphate [cytosol] + Hexanesulfonate [cytosol]

35. L histidine reversible transport via proton symport (HISt2r)
   H+ [extracellular space] + L-Histidine [extracellular space] <=> H+ [cytosol] + L-Histidine [cytosol]
   Genes: WP_018333105.1

36. Ydroxyphenylacetate transport in via proton symporter (HPACt2r)
   H+ [extracellular space] + 4-Hydroxyphenylacetate [extracellular space] <=> H+ [cytosol] + 4-Hydroxyphenylacetate [cytosol]
   Genes: WP_051085919.1

37. Inosine transport in via proton symport (INSt2)
   H+ [extracellular space] + Inosine [extracellular space] => H+ [cytosol] + Inosine [cytosol]
   Genes: WP_018330700.1

38. Inositol transport in via proton symport (INSTt2)
   H+ [extracellular space] + Myo-Inositol [extracellular space] <=> H+ [cytosol] + Myo-Inositol [cytosol]

39. Isethionate transport via ABC system (ISTNTabc)
   ATP [cytosol] + H2O [cytosol] + Isethionate [extracellular space] => ADP [cytosol] + H+ [cytosol] + Phosphate [cytosol] + Isethionate [cytosol]

40. Potassium ABC transporter (Kabc), EC 3.6.3.12
   ATP [cytosol] + H2O [cytosol] + Potassium [extracellular space] => ADP [cytosol] + H+ [cytosol] + Potassium [cytosol] + Phosphate [cytosol]
   Genes: WP_018331475.1 and WP_018331476.1 and WP_051085877.1

41. L LACt3 (L_LACt3)
   L-Lactate [cytosol] + H+ [extracellular space] => H+ [cytosol] + L-Lactate [extracellular space]
   Genes: WP_018334713.1

42. L lysine transport out via proton antiport reversible (LYSt3r)
   L-Lysine [cytosol] + H+ [extracellular space] => H+ [cytosol] + L-Lysine [extracellular space]
   Genes: WP_018332039.1

43. L malate reversible transport via proton symport (MALt2r)
   H+ [extracellular space] + L-Malate [extracellular space] <=> H+ [cytosol] + L-Malate [cytosol]
   Genes: WP_018335193.1

44. Malate transport via diffusion (periplasm to cytosol) (MALtpp)
   H+ [periplasm] + L-Malate [periplasm] <=> H+ [cytosol] + L-Malate [cytosol]

45. Maltose transport via ABC system (MALTabc), EC 3.6.3.19
   ATP [cytosol] + H2O [cytosol] + Maltose [extracellular space] => ADP [cytosol] + H+ [cytosol] + Maltose [cytosol] + Phosphate [cytosol]
   Genes: WP_018330448.1 and WP_018330449.1 and WP_018330450.1

46. MALTHPabc
   ATP [cytosol] + H2O [cytosol] + Maltoheptaose [extracellular space] => ADP [cytosol] + H+ [cytosol] + Maltoheptaose [cytosol] + Phosphate [cytosol]
   Genes: WP_018330448.1 and WP_018330449.1 and WP_018330450.1

47. Magnesium transport in/out via permease (no H+) (MGt5)
   Magnesium [extracellular space] => Magnesium [cytosol]
   Genes: WP_018332533.1 or WP_018335210.1 or WP_018335216.1

48. Manganese transport in via proton symport (MNt2)
   H+ [extracellular space] + Mn2+ [extracellular space] => H+ [cytosol] + Mn2+ [cytosol]
   Genes: WP_018330684.1 or WP_018332887.1

49. Molybdate transport via ABC system (MOBDabc), EC 3.6.3.29
   ATP [cytosol] + H2O [cytosol] + Molybdate [extracellular space] => ADP [cytosol] + H+ [cytosol] + Molybdate [cytosol] + Phosphate [cytosol]

50. Sodium proton antiporter (H:NA is 2) (NAt3_2)
   Sodium [cytosol] + 2 H+ [extracellular space] => 2 H+ [cytosol] + Sodium [extracellular space]
   Genes: WP_018331855.1

51. Nickel transport via ABC system (NIabc), EC 3.6.3.24
   ATP [cytosol] + H2O [cytosol] + Nickel [extracellular space] => ADP [cytosol] + H+ [cytosol] + Nickel [cytosol] + Phosphate [cytosol]
   Genes: WP_051086065.1

52. Nitrite transport in via proton symport, reversible (NO2t2r)
   H+ [extracellular space] + Nitrite [extracellular space] <=> H+ [cytosol] + Nitrite [cytosol]
   Genes: WP_033415049.1

53. O-antigen unit (O5) translocase (OAO5t3pp)
   H+ [periplasm] + Undecaprenyl diphosphate galactose-rhamnose-mannose-abequose-acetyl [cytosol] => H+ [cytosol] + Undecaprenyl diphosphate galactose-rhamnose-mannose-abequose-acetyl [periplasm]

54. O-antigen unit (O5) translocase (OAO5t3ex)
   Undecaprenyl diphosphate galactose-rhamnose-mannose-abequose-acetyl [periplasm] => Undecaprenyl diphosphate galactose-rhamnose-mannose-abequose-acetyl [extracellular space]

55. Pdima translocase (PDIMAT)
   Phthiocerol dimycocerosate A (Mtb) [cytosol] => Phthiocerol dimycocerosate A (Mtb) [extracellular space]

56. L phenylalanine reversible transport via proton symport (PHEt2r)
   H+ [extracellular space] + L-Phenylalanine [extracellular space] <=> H+ [cytosol] + L-Phenylalanine [cytosol]
   Genes: WP_018333105.1

57. Phosphate transport via ABC system (PIabc), EC 3.6.3.27
   ATP [cytosol] + H2O [cytosol] + Phosphate [extracellular space] => ADP [cytosol] + H+ [cytosol] + 2 Phosphate [cytosol]
   Genes: WP_018330599.1

58. L-proline transport via ABC system (PROabc)
   ATP [cytosol] + H2O [cytosol] + L-Proline [extracellular space] => ADP [cytosol] + H+ [cytosol] + Phosphate [cytosol] + L-Proline [cytosol]
   Genes: WP_018335098.1 and WP_018335099.1 and WP_018335100.1 and WP_084682183.1

59. D-ribose transport via ABC system (RIBabc), EC 3.6.3.17
   ATP [cytosol] + H2O [cytosol] + D-Ribose [extracellular space] => ADP [cytosol] + H+ [cytosol] + Phosphate [cytosol] + D-Ribose [cytosol]
   Genes: WP_018330448.1 and WP_018330449.1 and WP_018330450.1

60. Sulfate transport in via proton symport (SO4t2)
   H+ [extracellular space] + Sulfate [extracellular space] => H+ [cytosol] + Sulfate [cytosol]

61. Sulfur diffusion (St)
   Sulfur [extracellular space] <=> Sulfur [cytosol]
   Genes: none (spontaneous)

62. Sulfoacetate transport via ABC system (SULAabc)
   ATP [cytosol] + H2O [cytosol] + Sulfoacetate [extracellular space] => ADP [cytosol] + H+ [cytosol] + Phosphate [cytosol] + Sulfoacetate [cytosol]

63. Tartrate/succinate antiporter (TARTRt7)
   Succinate [cytosol] + L-tartrate [extracellular space] <=> L-tartrate [cytosol] + Succinate [extracellular space]
   Genes: WP_051085919.1

64. Taurine transport via ABC system (TAURabc), EC 3.6.3.36
   ATP [cytosol] + H2O [cytosol] + Taurine [extracellular space] => ADP [cytosol] + H+ [cytosol] + Phosphate [cytosol] + Taurine [cytosol]

65. L threonine reversible transport via proton symport (THRt2r)
   H+ [extracellular space] + L-Threonine [extracellular space] <=> H+ [cytosol] + L-Threonine [cytosol]
   Genes: WP_084681913.1

66. Trehalose  transport via ABC system (TREabc)
   ATP [cytosol] + H2O [cytosol] + Trehalose [extracellular space] => ADP [cytosol] + H+ [cytosol] + Phosphate [cytosol] + Trehalose [cytosol]
   Genes: WP_018330448.1 and WP_018330449.1 and WP_018330450.1

67. L tryptophan reversible transport via proton symport (TRPt2r)
   H+ [extracellular space] + L-Tryptophan [extracellular space] <=> H+ [cytosol] + L-Tryptophan [cytosol]
   Genes: WP_018333105.1

68. L tyrosine reversible transport via proton symport (TYRt2r)
   H+ [extracellular space] + L-Tyrosine [extracellular space] <=> H+ [cytosol] + L-Tyrosine [cytosol]
   Genes: WP_018333105.1

69. Uracil transport in via proton symport (URAt2)
   H+ [extracellular space] + Uracil [extracellular space] => H+ [cytosol] + Uracil [cytosol]
   Genes: WP_084682234.1

70. Urate permease (URATEt_1)
   H+ [extracellular space] + Urate [extracellular space] <=> H+ [cytosol] + Urate [cytosol]

71. Xanthine transport in via proton symport (XANt2)
   H+ [extracellular space] + Xanthine [extracellular space] => H+ [cytosol] + Xanthine [cytosol]
   Genes: WP_018332322.1

72. D-xylose transport via ABC system (XYLabc)
   ATP [cytosol] + H2O [cytosol] + D-Xylose [extracellular space] => ADP [cytosol] + H+ [cytosol] + Phosphate [cytosol] + D-Xylose [cytosol]
   Genes: WP_018330448.1 and WP_018330449.1 and WP_018330450.1

73. D-xylose transport in via proton symport (XYLt2)
   H+ [extracellular space] + D-Xylose [extracellular space] => H+ [cytosol] + D-Xylose [cytosol]
   Genes: WP_018332165.1 or WP_018333836.1

74. Zinc transport out via antiport (ZN2t4)
   Zinc [cytosol] + H+ [extracellular space] + Potassium [extracellular space] => H+ [cytosol] + Potassium [cytosol] + Zinc [extracellular space]
   Genes: WP_018331580.1

75. Copper transport via ABC system (Cuabc), EC 3.6.3.4
   ATP [cytosol] + H2O [cytosol] + Cu2+ [extracellular space] => ADP [cytosol] + Cu2+ [cytosol] + H+ [cytosol] + Phosphate [cytosol]
   Genes: WP_085942380.1

76. Copper export via ATPase (Cut1), EC 3.6.3.4
   ATP [cytosol] + Cu2+ [cytosol] + H2O [cytosol] => ADP [cytosol] + H+ [cytosol] + Phosphate [cytosol] + Cu2+ [extracellular space]
   Genes: WP_018334089.1 or WP_085942380.1

Genes: WP_018330700.1, WP_018333836.1, WP_018335375.1, WP_018331502.1, WP_018331580.1, WP_018335098.1, WP_018335099.1, WP_018335100.1, WP_084682183.1, WP_018332533.1, WP_018335210.1, WP_085942380.1, WP_018334089.1, WP_018333449.1, WP_018333767.1, WP_018333768.1, WP_018335324.1, WP_018335325.1, WP_018335326.1, WP_018330970.1, WP_018330969.1, WP_018330973.1, WP_018330274.1, WP_018335193.1, WP_018332355.1, WP_018330448.1, WP_018330449.1, WP_018330450.1, WP_018332006.1, WP_084682237.1, WP_018333954.1, WP_018335804.1, WP_018333105.1, WP_051085919.1, WP_018331475.1, WP_018331476.1, WP_051085877.1, WP_018334713.1, WP_018332039.1, WP_018335216.1, WP_018330684.1, WP_018332887.1, WP_018331855.1, WP_051086065.1, WP_033415049.1, WP_018330599.1, WP_084681913.1, WP_084682234.1, WP_018332322.1, WP_018332165.1